Organism: Acetonema longum DSM 6540. Proteins placed by automatic annotation (unreviewed entries).

Sub-pathway: lipid IV(A) from (3R)-3-hydroxytetradecanoyl-[acyl-carrier-protein] and UDP-N-acetyl-alpha-D-glucosamine
Step 1 of 6: acyl-[acyl-carrier-protein]--UDP-N-acetylglucosamine O-acyltransferase (EC 2.3.1.129). Genes: lpxA (ALO_15687, F7NM11), lpxA (ALO_19302, F7NP19)
  a (3R)-hydroxyacyl-[ACP] + UDP-N-acetyl-alpha-D-glucosamine = a UDP-3-O-[(3R)-3-hydroxyacyl]-N-acetyl-alpha-D-glucosamine + holo-[ACP] [RHEA:67812]
Step 2 of 6: UDP-3-O-acyl-N-acetylglucosamine deacetylase (EC 3.5.1.108). Genes: lpxC (ALO_15697, F7NM13)
  a UDP-3-O-[(3R)-3-hydroxyacyl]-N-acetyl-alpha-D-glucosamine + H2O = a UDP-3-O-[(3R)-3-hydroxyacyl]-alpha-D-glucosamine + acetate [RHEA:67816]
Step 6 of 6: tetraacyldisaccharide 4'-kinase (EC 2.7.1.130). Genes: lpxK (ALO_15662, F7NM06)
  a lipid A disaccharide + ATP = a lipid IVA + ADP + H(+) [RHEA:67840]

Pathway: lipid IV(A) biosynthesis (glycolipid biosynthesis) in Acetonema longum DSM 6540.
